Rhodobacter sphaeroides 2.4.1: enzymatic reactions outside pathways, EC 1.17

Source: GCF_000012905Cyc

Reactions:
- CDP-4-dehydro-3,6-dideoxy-α-D-glucose + NAD(P)+ + H2O <=> CDP-4-dehydro-6-deoxy-α-D-glucose + NAD(P)H + H+ (EC 1.17.1.1; 1.17.1.1-RXN)
   enzyme: Putative reductase component of monooxygenase, encoded by RSP_2793
